MapMan bin: Protein homeostasis > proteolysis > serine peptidase activities > plastidial protease *(SppA)
Species: Solanum tuberosum
Database: MapMan bin assignment (Mercator4 v7, UniTato)
Identifier: 19.3.2.9
Parent bin: Protein homeostasis > proteolysis > serine peptidase activities

Genes assigned to this bin (1):
- Soltu.DM.03G028710
